NAD(+) biosynthesis in Legionella tucsonensis

Class: Cofactor biosynthesis. Proteins placed by automatic annotation (unreviewed entries).

Sub-pathway: iminoaspartate from L-aspartate (oxidase route)
Step 1 of 1: L-aspartate oxidase (EC 1.4.3.16). Genes: nadB (Ltuc_0695, A0A0W0ZVL7)
  L-aspartate + O2 = iminosuccinate + H2O2 [RHEA:25876]

Sub-pathway: nicotinate D-ribonucleotide from nicotinate
Step 1 of 1: nicotinate phosphoribosyltransferase (EC 6.3.4.21). Genes: pncB (Ltuc_0542, A0A0W0ZU35)
  5-phospho-alpha-D-ribose 1-diphosphate + nicotinate + ATP + H2O = nicotinate beta-D-ribonucleotide + ADP + phosphate + diphosphate [RHEA:36163]

Sub-pathway: nicotinate D-ribonucleotide from quinolinate
Step 1 of 1: nicotinate-nucleotide diphosphorylase (carboxylating) (EC 2.4.2.19). Genes: nadC (Ltuc_0700, A0A0W0ZUL0)
  nicotinate beta-D-ribonucleotide + CO2 + diphosphate = quinolinate + 5-phospho-alpha-D-ribose 1-diphosphate + 2 H(+) [RHEA:12733]

Sub-pathway: deamido-NAD(+) from nicotinate D-ribonucleotide
Step 1 of 1: nicotinate-nucleotide adenylyltransferase (EC 2.7.7.18). Genes: nadD (Ltuc_1374, A0A0W0ZWP6)
  nicotinate beta-D-ribonucleotide + ATP + H(+) = deamido-NAD(+) + diphosphate [RHEA:22860]

Sub-pathway: NAD(+) from deamido-NAD(+) (L-Gln route)
Step 1 of 1: NAD(+) synthase (glutamine-hydrolyzing) (EC 6.3.5.1). Genes: nadE (Ltuc_0599, A0A0W0ZVB4)
  deamido-NAD(+) + L-glutamine + ATP + H2O = L-glutamate + AMP + diphosphate + NAD(+) + H(+) [RHEA:24384]

Not placed at a step:
Other members. Genes: nadA (Ltuc_0694, A0A0W0ZUL2)
